Organism: Mus musculus (translated from human by orthology)

Regulation collected from pathway and interaction resources:
1. Kmt2a (Histone-lysine N-methyltransferase 2A) activates [this gene product] [SPIKE; PMID 16199523, 20677832]
2. Smad1 (SMAD family member 1) inhibits [this gene product] [HINT, HPRD, Lit-BM-17, Wang; PMID 10224145, 11139569]
3. Smad6 (SMAD family member 6) activates [this gene product] [HPRD, Lit-BM-17, SIGNOR, SignaLink3; PMID 10722652, 23331499]
4. Bmpr1a (Bone morphogenetic protein receptor type-1A) acts on [this gene product] [HPRD, PhosphoPoint; PMID 11139569]
5. Bptf induces transcription of [this gene product] [TRRUST, DoRothEA confidence D; PMID 16728976]
6. Transcription factors without a cited paper, each regulates transcription of [this gene product]: Kmt2a [TFe, DoRothEA confidence A]
7. Binding partners, no direction known: Abl1 [DOMINO, SPIKE; PMID 17474147]; Fyn [DOMINO, SPIKE; PMID 17474147]; Mapk8ip2 [HINT, HuRI; PMID 33961781]; Nck1 [DOMINO, SPIKE; PMID 17474147]; Pbx1 [BioGRID, HuRI; PMID 16637071]; Snx17 [HINT, HuRI, IntAct; PMID 33961781, 32296183]; Src [DOMINO, SPIKE; PMID 17474147]

Target: Hoxc8
Identifier: P09025
Protein name: Homeobox protein Hox-C8